MapMan bin: Protein homeostasis > ubiquitin-proteasome system > N-degron pathways > Arg/N-degron pathway > N-terminal modification
Species: Durio zibethinus
Database: MapMan bin assignment (PLAZA 5.0)
Identifier: 19.2.1.2.1
Parent bin: Protein homeostasis > ubiquitin-proteasome system > N-degron pathways > Arg/N-degron pathway
Child terms with annotated genes: Protein homeostasis > ubiquitin-proteasome system > N-degron pathways > Arg/N-degron pathway > N-terminal modification > cysteine oxidase (PCO) (11); Protein homeostasis > ubiquitin-proteasome system > N-degron pathways > Arg/N-degron pathway > N-terminal modification > arginyl-tRNA-protein transferase (ATE) (1); Protein homeostasis > ubiquitin-proteasome system > N-degron pathways > Arg/N-degron pathway > N-terminal modification > Nt-glutamine amidase (NTAQ) (1); Protein homeostasis > ubiquitin-proteasome system > N-degron pathways > Arg/N-degron pathway > N-terminal modification > Nt-asparagine amidase (NTAN) (1)

Protein homeostasis > ubiquitin-proteasome system > N-degron pathways > Arg/N-degron pathway > N-terminal modification > cysteine oxidase (PCO) (11):
Duzib116G0784, Duzib264G0269, Duzib068G0976, Duzib147G1317, Duzib147G0689, Duzib192G0479, Duzib187G0832, Duzib205G1963, Duzib093G1478, Duzib187G0639, Duzib128G1417

Protein homeostasis > ubiquitin-proteasome system > N-degron pathways > Arg/N-degron pathway > N-terminal modification > arginyl-tRNA-protein transferase (ATE) (1):
Duzib114G0112

Protein homeostasis > ubiquitin-proteasome system > N-degron pathways > Arg/N-degron pathway > N-terminal modification > Nt-glutamine amidase (NTAQ) (1):
Duzib093G1775

Protein homeostasis > ubiquitin-proteasome system > N-degron pathways > Arg/N-degron pathway > N-terminal modification > Nt-asparagine amidase (NTAN) (1):
- Duzib114G0529
